Clusters of the STRING functional association network
Organism: Chara braunii
Each line gives the genes, then the name.

CBR_g1018, CBR_g12949, CBR_g25882, CBR_g46433, CBR_g51284 -> Mixed, incl. Histone acetyltransferase GCN5, and Zn-finger in ubiquitin-hydrolases and other protein
CBR_g82163, CBR_g24286, CBR_g54910, CBR_g5662, CBR_g5678, CBR_g16044, CBR_g29313, CBR_g30765, CBR_g37676, CBR_g38667, CBR_g40873, CBR_g45704, CBR_g45660, CBR_g46276, CBR_g48312, CBR_g48757, CBR_g60038, CBR_g74629, CBR_g74625, CBR_g74627, CBR_g81558, CBR_g88536, CBR_g88540, CBR_g485, CBR_g574, CBR_g786, CBR_g879, CBR_g876, CBR_g3866, CBR_g4485, CBR_g6289, CBR_g8033, CBR_g12097, CBR_g12259, CBR_g13033, CBR_g17928, CBR_g17935, CBR_g20014, CBR_g20146, CBR_g20179, CBR_g21755, CBR_g21315, CBR_g22986, CBR_g27949, CBR_g28837, CBR_g30024, CBR_g31140, CBR_g36372, CBR_g42147, CBR_g44398, CBR_g44491, CBR_g47130, CBR_g48579, CBR_g48652, CBR_g49328, CBR_g49363, CBR_g49290, CBR_g49614, CBR_g52546 -> Transcription elongation factor complex, and TP53 Regulates Transcription of DNA Repair Genes
CBR_g82163, CBR_g54910, CBR_g5662, CBR_g5678, CBR_g16044, CBR_g29313, CBR_g30765, CBR_g37676, CBR_g38667, CBR_g40873, CBR_g45704, CBR_g45660, CBR_g48312, CBR_g60038, CBR_g74629, CBR_g74625, CBR_g74627, CBR_g81558, CBR_g88536, CBR_g88540, CBR_g485, CBR_g574, CBR_g786, CBR_g879, CBR_g876, CBR_g3866, CBR_g4485, CBR_g6289, CBR_g8033, CBR_g12097, CBR_g12259, CBR_g13033, CBR_g17928, CBR_g17935, CBR_g20014, CBR_g20146, CBR_g20179, CBR_g21315, CBR_g22986, CBR_g27949, CBR_g28837, CBR_g30024, CBR_g31140, CBR_g36372, CBR_g42147, CBR_g44398, CBR_g44491, CBR_g47130, CBR_g48579, CBR_g48652, CBR_g49328, CBR_g49363, CBR_g49614 -> Transcription elongation factor complex, and TP53 Regulates Transcription of DNA Repair Genes
CBR_g82163, CBR_g54910, CBR_g5662, CBR_g5678, CBR_g29313, CBR_g37676, CBR_g38667, CBR_g40873, CBR_g45704, CBR_g45660, CBR_g48312, CBR_g60038, CBR_g74629, CBR_g74625, CBR_g74627, CBR_g81558, CBR_g88536, CBR_g88540, CBR_g574, CBR_g879, CBR_g876, CBR_g3866, CBR_g6289, CBR_g8033, CBR_g12097, CBR_g12259, CBR_g17935, CBR_g20014, CBR_g20146, CBR_g20179, CBR_g22986, CBR_g27949, CBR_g28837, CBR_g30024, CBR_g36372, CBR_g42147, CBR_g44398, CBR_g47130, CBR_g48579, CBR_g48652, CBR_g49328, CBR_g49614 -> Transcription elongation factor complex, and RNA polymerase II, core complex
CBR_g82163, CBR_g54910, CBR_g5662, CBR_g5678, CBR_g29313, CBR_g37676, CBR_g38667, CBR_g40873, CBR_g45660, CBR_g48312, CBR_g60038, CBR_g74629, CBR_g74625, CBR_g74627, CBR_g88536, CBR_g88540, CBR_g574, CBR_g879, CBR_g876, CBR_g8033, CBR_g12097, CBR_g12259, CBR_g17935, CBR_g20014, CBR_g20146, CBR_g20179, CBR_g22986, CBR_g27949, CBR_g28837, CBR_g30024, CBR_g36372, CBR_g44398, CBR_g48579, CBR_g48652, CBR_g49328, CBR_g49614 -> Transcription elongation factor complex, and RNA polymerase II, core complex
CBR_g82163, CBR_g54910, CBR_g5662, CBR_g5678, CBR_g29313, CBR_g37676, CBR_g38667, CBR_g40873, CBR_g45660, CBR_g48312, CBR_g74629, CBR_g74625, CBR_g74627, CBR_g88536, CBR_g88540, CBR_g879, CBR_g8033, CBR_g12259, CBR_g17935, CBR_g20014, CBR_g20146, CBR_g20179, CBR_g22986, CBR_g27949, CBR_g30024, CBR_g36372, CBR_g44398, CBR_g48579, CBR_g48652, CBR_g49328, CBR_g49614 -> Transcription elongation factor complex, and RNA polymerase II, core complex
CBR_g54910, CBR_g5662, CBR_g37676, CBR_g38667, CBR_g40873, CBR_g45660, CBR_g48312, CBR_g74629, CBR_g74627, CBR_g88536, CBR_g879, CBR_g8033, CBR_g12259, CBR_g17935, CBR_g20014, CBR_g20146, CBR_g22986, CBR_g27949, CBR_g30024, CBR_g36372, CBR_g44398, CBR_g48579, CBR_g48652, CBR_g49328, CBR_g49614 -> Transcription elongation factor complex, and RNA polymerase II, core complex
CBR_g54910, CBR_g5662, CBR_g37676, CBR_g45660, CBR_g48312, CBR_g74629, CBR_g88536, CBR_g8033, CBR_g12259, CBR_g17935, CBR_g20014, CBR_g20146, CBR_g27949, CBR_g30024, CBR_g36372, CBR_g44398, CBR_g48579, CBR_g48652, CBR_g49328, CBR_g49614 -> RNA polymerase II complex binding, and RNA polymerase II, core complex
CBR_g54910, CBR_g45660, CBR_g48312, CBR_g88536, CBR_g8033, CBR_g12259, CBR_g17935, CBR_g20014, CBR_g27949, CBR_g30024, CBR_g44398, CBR_g48579, CBR_g49328, CBR_g49614 -> RNA polymerase II, core complex, and RNA polymerase II complex binding
CBR_g17935, CBR_g20014, CBR_g44398, CBR_g48579, CBR_g49328 -> RNA polymerase II, core complex, and DSIF complex
CBR_g54910, CBR_g45660, CBR_g48312, CBR_g8033, CBR_g30024 -> Phosphoserine residue binding, and Paf1
CBR_g5678, CBR_g29313, CBR_g74625, CBR_g88540, CBR_g20179 -> Protein kinase CK2 complex, and Histone chaperone Rttp106-like
CBR_g16044, CBR_g30765, CBR_g485, CBR_g786, CBR_g4485, CBR_g13033, CBR_g17928, CBR_g21315, CBR_g31140, CBR_g44491, CBR_g49363 -> Mixed, incl. Phosphorylation of RNA polymerase II C-terminal domain, and CTD phosphatase Fcp1
CBR_g16044, CBR_g485, CBR_g17928, CBR_g21315, CBR_g44491, CBR_g49363 -> Mixed, incl. Phosphorylation of RNA polymerase II C-terminal domain, and CTD phosphatase Fcp1
CBR_g21779, CBR_g21814, CBR_g22380, CBR_g22400, CBR_g31689, CBR_g34305, CBR_g45648, CBR_g51036, CBR_g52315, CBR_g61459, CBR_g70734, CBR_g74631, CBR_g663, CBR_g2821, CBR_g3032, CBR_g4188, CBR_g4497, CBR_g6605, CBR_g8498, CBR_g12094, CBR_g21234, CBR_g23033, CBR_g26221, CBR_g27956, CBR_g29551, CBR_g30254, CBR_g31897, CBR_g32559, CBR_g34766, CBR_g34757, CBR_g34758, CBR_g36358, CBR_g37868, CBR_g38204, CBR_g38329, CBR_g38333, CBR_g39739, CBR_g39879, CBR_g41144, CBR_g41488, CBR_g44499, CBR_g44575, CBR_g45762, CBR_g46212, CBR_g47089, CBR_g48441, CBR_g51547, CBR_g51826 -> RNA Polymerase II Promoter Escape, and Polyphenol oxidase middle domain
CBR_g21779, CBR_g21814, CBR_g22380, CBR_g22400, CBR_g31689, CBR_g34305, CBR_g45648, CBR_g51036, CBR_g52315, CBR_g61459, CBR_g70734, CBR_g74631, CBR_g663, CBR_g2821, CBR_g3032, CBR_g4188, CBR_g4497, CBR_g8498, CBR_g21234, CBR_g23033, CBR_g26221, CBR_g27956, CBR_g29551, CBR_g30254, CBR_g31897, CBR_g32559, CBR_g34766, CBR_g36358, CBR_g37868, CBR_g38204, CBR_g38329, CBR_g38333, CBR_g39739, CBR_g39879, CBR_g41144, CBR_g41488, CBR_g44575, CBR_g45762, CBR_g46212, CBR_g47089, CBR_g48441, CBR_g51547, CBR_g51826 -> RNA Polymerase II Promoter Escape
CBR_g21779, CBR_g21814, CBR_g22380, CBR_g22400, CBR_g31689, CBR_g34305, CBR_g45648, CBR_g52315, CBR_g61459, CBR_g70734, CBR_g74631, CBR_g663, CBR_g2821, CBR_g3032, CBR_g4188, CBR_g8498, CBR_g21234, CBR_g23033, CBR_g26221, CBR_g27956, CBR_g29551, CBR_g30254, CBR_g31897, CBR_g36358, CBR_g37868, CBR_g38329, CBR_g38333, CBR_g39739, CBR_g39879, CBR_g41144, CBR_g41488, CBR_g44575, CBR_g45762, CBR_g46212, CBR_g47089, CBR_g48441, CBR_g51547, CBR_g51826 -> RNA Polymerase II Promoter Escape
CBR_g21779, CBR_g31689, CBR_g34305, CBR_g45648, CBR_g61459, CBR_g3032, CBR_g8498, CBR_g21234, CBR_g29551, CBR_g36358, CBR_g38329, CBR_g38333, CBR_g39879, CBR_g44575, CBR_g45762, CBR_g46212, CBR_g47089, CBR_g51547, CBR_g51826 -> Transcription factor TFIIH holo complex, and Transcription factor TFIIF complex
CBR_g21779, CBR_g34305, CBR_g3032, CBR_g8498, CBR_g21234, CBR_g29551, CBR_g36358, CBR_g38333, CBR_g44575, CBR_g47089, CBR_g51547 -> Transcription factor TFIIH holo complex, and Transcription factor TFIIE complex
CBR_g21779, CBR_g34305, CBR_g21234, CBR_g36358, CBR_g47089 -> Helicase/UvrB, N-terminal, and Transcription factor TFIIH core complex
CBR_g31689, CBR_g61459, CBR_g38329, CBR_g39879, CBR_g46212 -> Transcription factor TFIIF complex, and Transcription factor E
CBR_g22380, CBR_g22400, CBR_g52315, CBR_g70734, CBR_g2821, CBR_g26221, CBR_g30254, CBR_g31897, CBR_g39739, CBR_g41144, CBR_g41488 -> Transcription factor TFIID complex
CBR_g22380, CBR_g22400, CBR_g52315, CBR_g2821, CBR_g26221, CBR_g30254 -> Transcription factor TFIID complex
CBR_g74217, CBR_g53, CBR_g24400, CBR_g5701, CBR_g5700, CBR_g23271, CBR_g29894, CBR_g30840, CBR_g31683, CBR_g31667, CBR_g31712, CBR_g39324, CBR_g41219, CBR_g74690, CBR_g900, CBR_g4028, CBR_g4029, CBR_g17777, CBR_g18979, CBR_g19683, CBR_g21008, CBR_g22032, CBR_g23850, CBR_g26425, CBR_g26464, CBR_g29553, CBR_g30123, CBR_g31408, CBR_g31915, CBR_g34220, CBR_g36749, CBR_g38732, CBR_g45284, CBR_g45967, CBR_g48573, CBR_g48986, CBR_g48981, CBR_g49523, CBR_g50911, CBR_g50913, CBR_g51921, CBR_g52096, CBR_g55236, CBR_g59394 -> RNA Polymerase III Transcription, and RNA polymerase I complex
CBR_g74217, CBR_g5701, CBR_g5700, CBR_g23271, CBR_g29894, CBR_g30840, CBR_g31683, CBR_g31667, CBR_g31712, CBR_g39324, CBR_g41219, CBR_g74690, CBR_g900, CBR_g4028, CBR_g4029, CBR_g17777, CBR_g18979, CBR_g19683, CBR_g21008, CBR_g22032, CBR_g23850, CBR_g26425, CBR_g26464, CBR_g31408, CBR_g31915, CBR_g36749, CBR_g38732, CBR_g45284, CBR_g45967, CBR_g48573, CBR_g48986, CBR_g48981, CBR_g49523, CBR_g50911, CBR_g50913, CBR_g51921, CBR_g52096, CBR_g55236, CBR_g59394 -> RNA Polymerase III Transcription, and RNA polymerase I complex
CBR_g74217, CBR_g5701, CBR_g5700, CBR_g23271, CBR_g29894, CBR_g31683, CBR_g31667, CBR_g31712, CBR_g39324, CBR_g74690, CBR_g900, CBR_g4028, CBR_g4029, CBR_g17777, CBR_g18979, CBR_g19683, CBR_g21008, CBR_g22032, CBR_g23850, CBR_g26425, CBR_g31408, CBR_g31915, CBR_g38732, CBR_g45967, CBR_g48573, CBR_g48986, CBR_g48981, CBR_g49523, CBR_g50911, CBR_g50913, CBR_g51921, CBR_g55236, CBR_g59394 -> RNA polymerase III complex, and RNA polymerase I complex
CBR_g5701, CBR_g5700, CBR_g31683, CBR_g31667, CBR_g31712, CBR_g39324, CBR_g900, CBR_g17777, CBR_g19683, CBR_g21008, CBR_g22032, CBR_g26425, CBR_g31408, CBR_g48573, CBR_g49523, CBR_g50911, CBR_g50913 -> RNA polymerase III complex
CBR_g5700, CBR_g31683, CBR_g31667, CBR_g31712, CBR_g39324, CBR_g900, CBR_g17777, CBR_g19683, CBR_g21008, CBR_g22032, CBR_g31408, CBR_g48573 -> RNA polymerase III complex
CBR_g31683, CBR_g39324, CBR_g900, CBR_g19683, CBR_g21008, CBR_g48573 -> RNA polymerase III complex
CBR_g74217, CBR_g23271, CBR_g74690, CBR_g4028, CBR_g4029, CBR_g23850, CBR_g31915, CBR_g38732, CBR_g45967, CBR_g48986, CBR_g48981, CBR_g51921 -> RNA polymerase I complex
CBR_g74690, CBR_g23850, CBR_g31915, CBR_g38732, CBR_g45967, CBR_g48986, CBR_g51921 -> RNA polymerase I complex
CBR_g73964, CBR_g85198, CBR_g16045, CBR_g22328, CBR_g30343, CBR_g45642, CBR_g45640, CBR_g48697, CBR_g917, CBR_g3787, CBR_g20185, CBR_g26460, CBR_g28803, CBR_g44475 -> Mixed, incl. GPN-loop GTPase, and PIH1, N-terminal
CBR_g85198, CBR_g16045, CBR_g22328, CBR_g45642, CBR_g20185, CBR_g26460, CBR_g44475 -> Mixed, incl. GPN-loop GTPase, and Methyltransferase Ppm1/Ppm2/Tcmp
CBR_g73964, CBR_g30343, CBR_g48697, CBR_g917, CBR_g3787, CBR_g28803 -> PIH1, N-terminal, and Prefoldin subunit
CBR_g78504, CBR_g12412, CBR_g22426, CBR_g29885, CBR_g51507, CBR_g3964, CBR_g3992, CBR_g6419, CBR_g19853, CBR_g20049, CBR_g29284, CBR_g31886, CBR_g40640, CBR_g41804, CBR_g50041, CBR_g49763, CBR_g51021, CBR_g71196 -> Mixed, incl. Scopolin beta-glucosidase activity, and Cellulase activity
CBR_g78504, CBR_g12412, CBR_g22426, CBR_g29885, CBR_g51507, CBR_g3992, CBR_g6419, CBR_g19853, CBR_g20049, CBR_g41804, CBR_g50041, CBR_g49763 -> Mixed, incl. Scopolin beta-glucosidase activity, and Cellulase activity
CBR_g78504, CBR_g12412, CBR_g29885, CBR_g51507, CBR_g3992, CBR_g20049, CBR_g49763 -> Scopolin beta-glucosidase activity, and Glucan endo-1,3-beta-D-glucosidase activity
CBR_g248, CBR_g24351, CBR_g32225, CBR_g66700, CBR_g3425, CBR_g20432, CBR_g22448, CBR_g30352, CBR_g32400, CBR_g39298, CBR_g40569, CBR_g40851, CBR_g40868, CBR_g44312, CBR_g46717, CBR_g49498, CBR_g55475, CBR_g813, CBR_g1118, CBR_g3620, CBR_g6693, CBR_g6715, CBR_g8995, CBR_g8997, CBR_g10813, CBR_g10910, CBR_g11027, CBR_g12340, CBR_g17052, CBR_g17067, CBR_g17068, CBR_g17558, CBR_g17829, CBR_g20252, CBR_g20336, CBR_g21130, CBR_g23611, CBR_g23982, CBR_g26277, CBR_g27783, CBR_g30411, CBR_g30712, CBR_g32037, CBR_g32116, CBR_g34347, CBR_g34865, CBR_g36337, CBR_g37146, CBR_g38144, CBR_g38162, CBR_g39764, CBR_g40693, CBR_g41403, CBR_g41368, CBR_g44397, CBR_g44918, CBR_g45396, CBR_g46858, CBR_g46859, CBR_g48398 -> Mixed, incl. Mannan endo-1,4-beta-mannosidase-like, and Ribonuclease MRP complex
CBR_g248, CBR_g24351, CBR_g32225, CBR_g66700, CBR_g3425, CBR_g20432, CBR_g22448, CBR_g30352, CBR_g39298, CBR_g40851, CBR_g44312, CBR_g46717, CBR_g49498, CBR_g813, CBR_g1118, CBR_g3620, CBR_g6693, CBR_g6715, CBR_g10813, CBR_g10910, CBR_g11027, CBR_g12340, CBR_g17052, CBR_g17067, CBR_g17068, CBR_g17558, CBR_g17829, CBR_g20252, CBR_g20336, CBR_g21130, CBR_g23611, CBR_g23982, CBR_g26277, CBR_g27783, CBR_g30411, CBR_g32037, CBR_g32116, CBR_g34347, CBR_g36337, CBR_g37146, CBR_g38144, CBR_g38162, CBR_g39764, CBR_g40693, CBR_g41403, CBR_g41368, CBR_g44397, CBR_g44918, CBR_g45396, CBR_g46858, CBR_g46859, CBR_g48398 -> Mixed, incl. Mannan endo-1,4-beta-mannosidase-like, and Ribonuclease MRP complex
CBR_g248, CBR_g24351, CBR_g32225, CBR_g66700, CBR_g3425, CBR_g20432, CBR_g30352, CBR_g39298, CBR_g40851, CBR_g44312, CBR_g46717, CBR_g49498, CBR_g813, CBR_g1118, CBR_g3620, CBR_g6693, CBR_g6715, CBR_g10910, CBR_g12340, CBR_g17052, CBR_g17067, CBR_g17068, CBR_g17558, CBR_g20252, CBR_g20336, CBR_g21130, CBR_g23611, CBR_g23982, CBR_g26277, CBR_g27783, CBR_g30411, CBR_g32037, CBR_g32116, CBR_g34347, CBR_g36337, CBR_g37146, CBR_g38144, CBR_g38162, CBR_g39764, CBR_g41403, CBR_g41368, CBR_g44397, CBR_g44918, CBR_g45396, CBR_g46858, CBR_g46859, CBR_g48398 -> Mixed, incl. Mannan endo-1,4-beta-mannosidase-like, and Ribonuclease MRP complex
